# Necroptosis - Cercocebus atys (sooty mangabey)
KEGG pathway caty04217
Organism: Cercocebus atys (sooty mangabey) (Eukaryotes > Animals > Mammals > Primates)
Projected from a reference pathway through KEGG orthologs, so not all of it need apply to this organism.
Class: Cellular Processes > Cell growth and death

Necroptosis is a programmed form of necrosis. It can be initiated by different stimuli, such as tumor necrosis factor (TNF), TNF-related apoptosis-inducing ligand (TRAIL), Fas ligand (FasL), interferon (IFN), LPS, viral DNA or RNA, DNA-damage agent and requires the kinase activity of receptor-interacting protein 1 (RIPK1) and RIPK3. Its execution involves ROS generation, calcium overload, the opening of the mitochondrial permeability transition pore, mitochondrial fission, inflammatory response and chromatinolysis. Necroptosis participates in many pathogenesis of diseases, including neurological diseases, retinal disorders, acute kidney injury, inflammatory diseases and microbial infections.

Interactions and regulation (reference wiring, genes placed by orthology):
  Key: -> activation, -| inhibition, => induced expression, =| repressed expression, --- binding, -+- dissociation, ..> indirect effect, -/- lost interaction, ... state change.
  TNF -> TNFRSF1A
  TNFRSF1A -> TRADD
  TRADD --- TRAF2/TRAF5; RIPK1
  TRAF2/TRAF5 --- the complex of BIRC3 group (BIRC3, BIRC2, XIAP, BIRC8) + RBCK1/RNF31/SHARPIN
  the complex of BIRC3 group + RBCK1/RNF31/SHARPIN -| RIPK1 (ubiquitination)
  TNFSF10 -> TNFRSF10A/TNFRSF10B
  TNFRSF10A/TNFRSF10B -> RIPK1
  RBCK1/RNF31/SHARPIN --- BIRC3 group; SPATA2/SPATA2L/105587567 [SPATA2]
  SPATA2/SPATA2L/105587567 [SPATA2] -> CYLD
  CYLD -> RIPK1
  RIPK1 -> RIPK3 (phosphorylation)
  RIPK3 -> CYBB
  RIPK3 -> CAMK2D group (CAMK2D, CAMK2B, CAMK2A, CAMK2G); 105593705 [GLUD1_2]/105591424 [GLUD1_2]; GLUL/105586524 [glnA]; PYGM/PYGL/PYGB; MLKL (phosphorylation)
  RIPK3 -> Calcium cation (indirect effect)
  RIPK3 -> SMPD1; MAPK9/MAPK8/MAPK10 (indirect effect)
  CYBB -> CAMK2D group
  CAMK2D group -> the complex of SLC25A4 group (SLC25A4, SLC25A31, SLC25A6, SLC25A5) + VDAC1/VDAC2/VDAC3 + PPID (indirect effect)
  MAPK9/MAPK8/MAPK10 -| FTH1/FTL/105582088 [FTL] (indirect effect)
  Calcium cation -> PLA2G4A group (PLA2G4A, PLA2G4C, PLA2G4B, PLA2G4E, PLA2G4F, PLA2G4D); CAPN1/CAPN2
  MLKL -> PGAM5; NLRP3
  NLRP3 --- the complex of PYCARD + 105588753 [CASP1]/105588757 [CASP1]
  PGAM5 -> DNM1L (dephosphorylation)
  FADD --- CASP8
  CASP8 -| CYLD; RIPK1; RIPK3
  CFLAR -| CASP8
  the complex of VDAC1/VDAC2/VDAC3 + PPID --- SLC25A4 group
  FASLG -> FAS
  IFNA8 group (IFNA8, IFNA2, IFNB1, IFNG, 105591326 [IFNA], 105591330 [IFNA], 105591332 [IFNA], 105591336 [IFNA], 105591337 [IFNA], 105591338 [IFNA]) -> IFNAR1 group (IFNAR1, IFNAR2, IFNGR1, IFNGR2)
  IFNAR1 group -> JAK1 group (JAK1, JAK2, JAK3, TYK2)
  JAK1 group -> STAT1 group (STAT1, STAT2, STAT3, STAT4, STAT5A, STAT5B, STAT6)
  STAT1 group => EIF2AK2; RIPK1
  RIPK1 -| SLC25A4 group (indirect effect)
  EIF2AK2 -> RIPK1
  TLR4 -> TICAM2
  TICAM2 -> TICAM1
  TICAM1 -> RIPK3
  IRF9 --- STAT1 group
  USP21 -> RIPK1
  SQSTM1 -> RIPK1
  HSP90AA1/HSP90AB1 -> RIPK1; RIPK3
  ZBP1 -> RIPK3
  TNFAIP3 -| RIPK3
  PARP1 -> Calcium cation
  CAPN1/CAPN2 -> BID
  BID -> BAX
  BAX -> AIFM1
  TLR3 -> TICAM1
  BCL2 -| BAX
  HSP90AA1/HSP90AB1 -> MLKL
  105585119 [H2A] group (105585119 [H2A], 105592902 [H2A], 105593168 [H2A], 105593171 [H2A], 105593175 [H2A], 105593178 [H2A], 105593180 [H2A], 105593193 [H2A], 105593196 [H2A], 105572092 [H2A], 105572636 [H2A], 105572649 [H2A], 105572659 [H2A], 105572669 [H2A], 105572674 [H2A], 105573760 [H2A], 105596899 [H2A], 105597270 [H2A], 105582501 [H2A], 105590173 [H2A], 105590174 [H2A], 105597695 [H2A], 105599793 [H2A]) --- the complex of AIFM1 + PPIA/105600948 [PPIA]/105590726 [PPIA]
  CHMP2A group (CHMP2A, CHMP2B, CHMP3, CHMP4A, CHMP4B, CHMP4C, CHMP6, VPS4A, VPS4B, CHMP1B, CHMP1A, CHMP5, CHMP7) --- MLKL
  MLKL -> TRPM7
  105588753 [CASP1]/105588757 [CASP1] -> IL1B

Genes:
  TNF (105573465): tumor necrosis factor [K03156]
  TNFRSF1A (105583011): tumor necrosis factor receptor superfamily member 1A [K03158]
  TRADD (105587262): tumor necrosis factor receptor type 1-associated DEATH domain protein isoform X1 [K03171]
  TRAF2 (105580591): TNF receptor-associated factor 2 isoform X1 [K03173; EC 2.3.2.27]
  TRAF5 (105577052): TNF receptor-associated factor 5 isoform X1 [K09849]
  RIPK1 (105596428): receptor-interacting serine/threonine-protein kinase 1 isoform X1 [K02861; EC 2.7.11.1]
  BIRC3 (105591400): baculoviral IAP repeat-containing protein 3 isoform X1 [K16060]
  BIRC2 (105591401): baculoviral IAP repeat-containing protein 2 isoform X1 [K16060]
  XIAP (105586304): E3 ubiquitin-protein ligase XIAP [K04725; EC 2.3.2.27]
  BIRC8 (105591186): LOW QUALITY PROTEIN: baculoviral IAP repeat-containing protein 8 [K04725; EC 2.3.2.27]
  RBCK1 (105582208): ranBP-type and C3HC4-type zinc finger-containing protein 1 isoform X1 [K10630; EC 2.3.2.31]
  RNF31 (105600245): E3 ubiquitin-protein ligase RNF31 isoform X1 [K11974; EC 2.3.2.31]
  SHARPIN (105581236): sharpin [K20894]
  SPATA2 (105585402): spermatogenesis-associated protein 2 [K17595]
  105587567: LOW QUALITY PROTEIN: uncharacterized protein LOC105587567 [K17595]
  SPATA2L (105572040): spermatogenesis-associated protein 2-like protein [K17595]
  CYLD (105588862): ubiquitin carboxyl-terminal hydrolase CYLD isoform X1 [K08601; EC 3.4.19.12]
  FADD (105577297): FAS-associated death domain protein [K02373]
  CASP8 (105580035): caspase-8 [K04398; EC 3.4.22.61]
  CFLAR (105580032): CASP8 and FADD-like apoptosis regulator isoform X1 [K04724]
  RIPK3 (105600226): receptor-interacting serine/threonine-protein kinase 3 [K08847; EC 2.7.11.1]
  CYBB (105581150): cytochrome b-245 heavy chain [K21421; EC 1.-.-.-]
  CAMK2D (105571464): calcium/calmodulin-dependent protein kinase type II subunit delta isoform X1 [K04515; EC 2.7.11.17]
  CAMK2B (105596908): calcium/calmodulin-dependent protein kinase type II subunit beta isoform X1 [K04515; EC 2.7.11.17]
  CAMK2A (105589879): calcium/calmodulin-dependent protein kinase type II subunit alpha isoform X1 [K04515; EC 2.7.11.17]
  CAMK2G (105597344): calcium/calmodulin-dependent protein kinase type II subunit gamma isoform X1 [K04515; EC 2.7.11.17]
  SLC25A4 (105594248): ADP/ATP translocase 1 [K05863]
  SLC25A31 (105587427): ADP/ATP translocase 4 [K05863]
  SLC25A6 (105574783): ADP/ATP translocase 3 [K05863]
  SLC25A5 (105598386): ADP/ATP translocase 2 [K05863]
  PPID (105597876): peptidyl-prolyl cis-trans isomerase D [K05864; EC 5.2.1.8]
  VDAC1 (105599763): LOW QUALITY PROTEIN: voltage-dependent anion-selective channel protein 1 [K05862]
  VDAC2 (105597362): voltage-dependent anion-selective channel protein 2 isoform X1 [K15040]
  VDAC3 (105595755): voltage-dependent anion-selective channel protein 3 isoform X1 [K15041]
  105593705: LOW QUALITY PROTEIN: glutamate dehydrogenase 1, mitochondrial-like [K00261; EC 1.4.1.3]
  105591424: glutamate dehydrogenase 1, mitochondrial isoform X1 [K00261; EC 1.4.1.3]
  105586524: glutamine synthetase [K01915; EC 6.3.1.2]
  GLUL (105580432): glutamine synthetase [K01915; EC 6.3.1.2]
  PYGM (105577478): glycogen phosphorylase, muscle form [K00688; EC 2.4.1.1]
  PYGL (105586607): glycogen phosphorylase, liver form isoform X1 [K00688; EC 2.4.1.1]
  PYGB (105581955): glycogen phosphorylase, brain form [K00688; EC 2.4.1.1]
  MAPK9 (105590417): mitogen-activated protein kinase 9 isoform X1 [K04440; EC 2.7.11.24]
  MAPK8 (105591436): mitogen-activated protein kinase 8 isoform X1 [K04440; EC 2.7.11.24]
  MAPK10 (105576775): mitogen-activated protein kinase 10 isoform X1 [K04440; EC 2.7.11.24]
  FTH1 (105577573): ferritin heavy chain [K00522; EC 1.16.3.1]
  FTL (105595266): ferritin light chain [K13625]
  105582088: LOW QUALITY PROTEIN: ferritin light chain-like [K13625]
  PLA2G4A (105579889): cytosolic phospholipase A2 isoform X1 [K16342; EC 3.1.1.4]
  PLA2G4C (105595443): cytosolic phospholipase A2 gamma [K16342; EC 3.1.1.4]
  PLA2G4B (105574211): cytosolic phospholipase A2 beta isoform X1 [K16342; EC 3.1.1.4]
  PLA2G4E (105574213): cytosolic phospholipase A2 epsilon isoform X1 [K16342; EC 3.1.1.4]
  PLA2G4F (105574214): cytosolic phospholipase A2 zeta isoform X1 [K16342; EC 3.1.1.4]
  PLA2G4D (105574265): cytosolic phospholipase A2 delta [K16342; EC 3.1.1.4]
  ALOX15 (105583615): arachidonate 15-lipoxygenase [K00460; EC 1.13.11.33]
  CAPN1 (105577619): LOW QUALITY PROTEIN: calpain-1 catalytic subunit [K01367; EC 3.4.22.52]
  CAPN2 (105576962): calpain-2 catalytic subunit [K03853; EC 3.4.22.53]
  SMPD1 (105575054): sphingomyelin phosphodiesterase [K12350; EC 3.1.4.12]
  MLKL (105574056): mixed lineage kinase domain-like protein isoform X1 [K08849; EC 2.7.11.1]
  PGAM5 (105600720): serine/threonine-protein phosphatase PGAM5, mitochondrial isoform X1 [K15637; EC 3.1.3.16]
  DNM1L (105591360): dynamin-1-like protein isoform X1 [K17065; EC 3.6.5.5]
  NLRP3 (105599484): NACHT, LRR and PYD domains-containing protein 3 isoform X1 [K12800]
  PYCARD (105599574): apoptosis-associated speck-like protein containing a CARD [K12799]
  105588753: caspase-1-like [K01370; EC 3.4.22.36]
  105588757: caspase-1-like isoform X1 [K01370; EC 3.4.22.36]
  IL1B (105591123): interleukin-1 beta [K04519]
  CHMP2A (105593289): charged multivesicular body protein 2a isoform X1 [K12191]
  CHMP2B (105583589): charged multivesicular body protein 2b [K12192]
  CHMP3 (105587673): charged multivesicular body protein 3 isoform X1 [K12193]
  CHMP4A (105600242): LOW QUALITY PROTEIN: charged multivesicular body protein 4a [K12194]
  CHMP4B (105582285): charged multivesicular body protein 4b [K12194]
  CHMP4C (105572912): charged multivesicular body protein 4c [K24782]
  CHMP6 (105588625): charged multivesicular body protein 6 [K12195]
  VPS4A (105581326): vacuolar protein sorting-associated protein 4A [K12196]
  VPS4B (105590008): vacuolar protein sorting-associated protein 4B [K12196]
  CHMP1B (105579340): charged multivesicular body protein 1b [K12197]
  CHMP1A (105580094): charged multivesicular body protein 1a [K12197]
  CHMP5 (105590078): charged multivesicular body protein 5 [K12198]
  CHMP7 (105579210): charged multivesicular body protein 7 isoform X1 [K15053]
  TRPM7 (105588226): transient receptor potential cation channel subfamily M member 7 isoform X1 [K04982; EC 2.7.11.1]
  IL1A (105591122): interleukin-1 alpha isoform X1 [K04383]
  IL33 (105584074): interleukin-33 isoform X1 [K12967]
  HMGB1 (105587913): high mobility group protein B1 [K10802]
  105587074: high mobility group protein B1-like [K10802]
  TNFSF10 (105586081): tumor necrosis factor ligand superfamily member 10 [K04721]
  TNFRSF10A (105579211): tumor necrosis factor receptor superfamily member 10A [K04722]
  TNFRSF10B (105579216): tumor necrosis factor receptor superfamily member 10B isoform X1 [K04722]
  FASLG (105597557): tumor necrosis factor ligand superfamily member 6 [K04389]
  FAS (105587157): tumor necrosis factor receptor superfamily member 6 [K04390]
  105591326: interferon alpha [K05414]
  IFNA8 (105591327): interferon alpha-8 [K05414]
  IFNA2 (105591328): interferon alpha-2 [K05414]
  105591330: interferon alpha [K05414]
  105591332: interferon alpha [K05414]
  105591336: interferon alpha [K05414]
  105591337: interferon alpha [K05414]
  105591338: interferon alpha [K05414]
  IFNB1 (105584002): interferon beta [K05415]
  IFNG (105600509): interferon gamma [K04687]
  IFNAR1 (105575378): interferon alpha/beta receptor 1 isoform X1 [K05130]
  IFNAR2 (105575579): interferon alpha/beta receptor 2 [K05131]
  IFNGR1 (105600393): interferon gamma receptor 1 isoform X1 [K05132]
  IFNGR2 (105575379): interferon gamma receptor 2 [K05133]
  JAK1 (105595926): tyrosine-protein kinase JAK1 [K11217; EC 2.7.10.2]
  JAK2 (105584100): tyrosine-protein kinase JAK2 isoform X1 [K04447; EC 2.7.10.2]
  JAK3 (105601679): tyrosine-protein kinase JAK3 isoform X1 [K11218; EC 2.7.10.2]
  TYK2 (105571283): non-receptor tyrosine-protein kinase TYK2 [K11219; EC 2.7.10.2]
  STAT1 (105579958): signal transducer and activator of transcription 1-alpha/beta [K11220]
  STAT2 (105587295): signal transducer and activator of transcription 2 [K11221]
  STAT3 (105579724): signal transducer and activator of transcription 3 [K04692]
  STAT4 (105580191): signal transducer and activator of transcription 4 [K11222]
  STAT5A (105579667): signal transducer and activator of transcription 5A [K11223]
  STAT5B (105579668): signal transducer and activator of transcription 5B isoform X1 [K11224]
  STAT6 (105587270): signal transducer and activator of transcription 6 isoform X1 [K11225]
  IRF9 (105600246): interferon regulatory factor 9 [K04693]
  EIF2AK2 (105597175): interferon-induced, double-stranded RNA-activated protein kinase isoform X1 [K16195; EC 2.7.11.1]
  TLR4 (105600415): toll-like receptor 4 isoform X1 [K10160]
  TICAM2 (105590667): TIR domain-containing adapter molecule 2 [K05409]
  TICAM1 (105591822): TIR domain-containing adapter molecule 1 [K05842]
  TLR3 (105594261): toll-like receptor 3 isoform X1 [K05401]
  ZBP1 (105585333): Z-DNA-binding protein 1 isoform X1 [K12965]
  USP21 (105589251): ubiquitin carboxyl-terminal hydrolase 21 isoform X1 [K21634; EC 3.4.19.12]
  SQSTM1 (105590410): sequestosome-1 isoform X1 [K14381]
  HSP90AA1 (105596717): heat shock protein HSP 90-alpha [K04079]
  HSP90AB1 (105591024): heat shock protein HSP 90-beta [K04079]
  TNFAIP3 (105600386): tumor necrosis factor alpha-induced protein 3 [K11859; EC 3.4.19.12]
  PARP1 (105576925): poly [ADP-ribose] polymerase 1 [K24070; EC 2.4.2.30]
  BID (105591256): BH3-interacting domain death agonist isoform X1 [K04726]
  BAX (105595265): apoptosis regulator BAX isoform X1 [K02159]
  AIFM1 (105586270): apoptosis-inducing factor 1, mitochondrial isoform X1 [K04727; EC 1.-.-.-]
  105585119: histone H2A.J [K11251]
  105592902: histone H2A type 2-A [K11251]
  105593168: histone H2A type 1 [K11251]
  105593171: histone H2A type 1 [K11251]
  105593175: histone H2A type 1-H-like [K11251]
  105593178: histone H2A type 1 [K11251]
  105593180: histone H2A type 1-J [K11251]
  105593193: histone H2A type 1-H [K11251]
  105593196: histone H2A type 1 [K11251]
  105572092: histone H2A.Z-like [K11251]
  105572636: histone H2A type 1-A [K11251]
  105572649: histone H2A type 1 [K11251]
  105572659: histone H2A type 1-C [K11251]
  105572669: histone H2A type 1 [K11251]
  105572674: histone H2A type 1-D [K11251]
  105573760: histone H2A-Bbd type 2/3 [K11251]
  105596899: histone H2A.V isoform X1 [K11251]
  105597270: core histone macro-H2A.2 [K11251]
  105582501: histone H2AX [K11251]
  105590173: histone H2A type 2-C [K11251]
  105590174: histone H2A type 2-B [K11251]
  105597695: histone H2A type 3 [K11251]
  105599793: core histone macro-H2A.1 isoform X1 [K11251]
  105600948: peptidyl-prolyl cis-trans isomerase A [K03767; EC 5.2.1.8]
  PPIA (105596944): peptidyl-prolyl cis-trans isomerase A [K03767; EC 5.2.1.8]
  105590726: peptidyl-prolyl cis-trans isomerase A-like [K03767; EC 5.2.1.8]
  BCL2 (105590006): apoptosis regulator Bcl-2 isoform X1 [K02161]

Compounds on the reference map, across all species:
ATP; Hydrogen peroxide; Calcium cation; N-Acylsphingosine; Arachidonate; Magnesium cation; Sphingosine; Sphingomyelin; N-Methyl-N'-nitro-N-nitrosoguanidine; Hydroxyl radical

Related pathways:
  Alanine, aspartate and glutamate metabolism; Apoptosis; TNF signaling pathway; Glucagon signaling pathway
